Protein homeostasis > proteolysis > metallopeptidase activities > M48-class metallopeptidase activities > zinc metalloprotease (OMA1)
Cucumis sativus, MapMan bin assignment (MapMan store resource 536)

Identifier: 19.4.5.5.3
Parent bin: Protein homeostasis > proteolysis > metallopeptidase activities > M48-class metallopeptidase activities

Genes assigned to this bin (1):
- csav3_3g016470
